EMBL GEMs Micromonospora peucetia DSM 43363: Nucleotide Salvage Pathway
Organism: Micromonospora peucetia DSM 43363
112 reactions and 69 genes.
The model file names no subsystems; reactions are grouped by the subsystem or pathway that their identifiers have in BiGG, VMH, KEGG or MetaCyc, so a group may be only a fragment of its pathway.

reaction | equation | compartment | EC | gene rule | PMID
23PDE2pp: 2',3'-cyclic-nucleotide phosphodiesterase (UMP) (periplasm) | 2',3'-Cyclic UMP + H2O -> 3'-UMP + H+ | periplasm | 3.1.4.16 | WP_091630862.1 | -
3NTD2pp: 3'-nucleotidase (UMP) (periplasm) | 3'-UMP + H2O -> Phosphate + Uridine | periplasm | 3.1.3.6 | WP_091630862.1 | -
23PDE4pp: 2',3'-cyclic-nucleotide phosphodiesterase (CMP) (periplasm) | 2',3'-Cyclic CMP + H2O -> 3'-cmp + H+ | periplasm | 3.1.4.16 | WP_091630862.1 | -
3NTD4pp: 3'-nucleotidase (CMP) (periplasm) | 3'-cmp + H2O -> Cytidine + Phosphate | periplasm | 3.1.3.6 | WP_091630862.1 | -
23PDE7pp: 2',3'-cyclic-nucleotide phosphodiesterase (AMP) (periplasm) | 2',3'-Cyclic AMP + H2O -> 3'-AMP + H+ | periplasm | 3.1.4.16 | WP_091630862.1 | -
3NTD7pp: 3'-nucleotidase (AMP) (periplasm) | 3'-AMP + H2O -> Adenosine + Phosphate | periplasm | 3.1.3.6 | WP_091630862.1 | -
23PDE9pp: 2',3'-cyclic-nucleotide phosphodiesterase (GMP) (periplasm) | 2',3'-Cyclic GMP + H2O -> 3'-GMP + H+ | periplasm | 3.1.4.16 | WP_091630862.1 | -
3NTD9pp: 3'-nucleotidase (GMP) (periplasm) | 3'-GMP + H2O -> Guanosine + Phosphate | periplasm | 3.1.3.6 | WP_091630862.1 | -
ADK1: Adenylate kinase | AMP + ATP <-> 2 ADP | cytosol | 2.7.4.3 | WP_091627746.1 | -
ADK3: Adentylate kinase (GTP) | AMP + GTP <-> ADP + GDP | cytosol | 2.7.4.4 | WP_091627746.1 | -
ADNCYC: Adenylate cyclase | ATP -> CAMP + Diphosphate | cytosol | 4.6.1.1 | WP_091626388.1 or WP_091627386.1 or WP_091632492.1 or WP_091635439.1 | -
PDE1: 3',5'-cyclic-nucleotide phosphodiesterase | CAMP + H2O -> AMP + H+ | cytosol | 3.1.4.53 | WP_091621276.1 or WP_091626326.1 | -
AP4AS: Ap4A synthetase | 2 ATP + H+ -> P1,P4-Bis(5'-adenosyl) tetraphosphate + Diphosphate | cytosol | 2.7.7 | WP_091626604.1 | -
AP4AH: Ap4A hydrolase | P1,P4-Bis(5'-adenosyl) tetraphosphate + H2O -> 2 ADP + 2 H+ | cytosol | 3.6.1.41 | WP_091622523.1 or WP_091624891.1 | -
ATPHs: ATP amine hydrolysis (spontaneous) | ATP + H+ + H2O -> ITP + Ammonium | cytosol | 3.5.4.18 | none (spontaneous) | -
ADK4: Adentylate kinase (ITP) | AMP + ITP <-> ADP + IDP | cytosol | - | WP_091627746.1 | -
NTP10: Nucleoside-triphosphatase (ITP) | H2O + ITP -> H+ + IDP + Phosphate | cytosol | 3.6.1.5 | WP_091629947.1 or WP_091635097.1 | -
NTPP9: Nucleoside triphosphate pyrophosphorylase (itp) | H2O + ITP -> H+ + IMP + Diphosphate | cytosol | 3.6.1.8 | WP_091621836.1 | -
NTD11: 5'-nucleotidase (IMP) | H2O + IMP -> Inosine + Phosphate | cytosol | 3.1.3.5 | WP_091629253.1 | -
PUNP5: Purine-nucleoside phosphorylase (Inosine) | Inosine + Phosphate <-> Hypoxanthine + Alpha-D-Ribose 1-phosphate | cytosol | 2.4.2.15 | WP_091626213.1 | -
HXPRT: Hypoxanthine phosphoribosyltransferase (Hypoxanthine) | Hypoxanthine + 5-Phospho-alpha-D-ribose 1-diphosphate -> IMP + Diphosphate | cytosol | 2.4.2.8 | WP_091626472.1 | -
PUNP6: Purine-nucleoside phosphorylase (Deoxyinosine) | Deoxyinosine + Phosphate <-> 2-Deoxy-D-ribose 1-phosphate + Hypoxanthine | cytosol | 2.4.2.4 | WP_091626213.1 | -
DURIPP: Deoxyuridine phosphorylase | Deoxyuridine + Phosphate <-> 2-Deoxy-D-ribose 1-phosphate + Uracil | cytosol | 2.4.2.4 | WP_091626213.1 | -
PUNP2: Purine-nucleoside phosphorylase (Deoxyadenosine) | Deoxyadenosine + Phosphate <-> 2-Deoxy-D-ribose 1-phosphate + Adenine | cytosol | 2.4.2.1 | WP_091626213.1 | -
PUNP4: Purine-nucleoside phosphorylase (Deoxyguanosine) | Deoxyguanosine + Phosphate <-> 2-Deoxy-D-ribose 1-phosphate + Guanine | cytosol | 2.4.2.4 | WP_091626213.1 | -
TMDPP: Thymidine phosphorylase | Phosphate + Thymidine <-> 2-Deoxy-D-ribose 1-phosphate + Thymine | cytosol | 2.4.2.4 | WP_091622994.1 | -
GUAD: Guanine deaminase | Guanine + H+ + H2O -> Ammonium + Xanthine | cytosol | 3.5.4.3 | WP_091630043.1 | -
PUNP7: Purine-nucleoside phosphorylase (Xanthosine) | Phosphate + Xanthosine <-> Alpha-D-Ribose 1-phosphate + Xanthine | cytosol | 2.4.2.1 | WP_091626213.1 | -
PUNP1: Purine-nucleoside phosphorylase (Adenosine) | Adenosine + Phosphate <-> Adenine + Alpha-D-Ribose 1-phosphate | cytosol | 2.4.2.1 | WP_091626213.1 | -
ADPT: Adenine phosphoribosyltransferase | Adenine + 5-Phospho-alpha-D-ribose 1-diphosphate -> AMP + Diphosphate | cytosol | 2.4.2.8 | WP_091625074.1 or WP_091636539.1 | -
PUNP3: Purine-nucleoside phosphorylase (Guanosine) | Guanosine + Phosphate <-> Guanine + Alpha-D-Ribose 1-phosphate | cytosol | 2.4.2.15 | WP_091626213.1 | -
GUAPRT: Guanine phosphoribosyltransferase | Guanine + 5-Phospho-alpha-D-ribose 1-diphosphate -> GMP + Diphosphate | cytosol | 2.4.2.8 | WP_091626472.1 or WP_091636539.1 | -
GK1: Guanylate kinase (GMP:ATP) | ATP + GMP <-> ADP + GDP | cytosol | 2.7.4.8 | WP_091632927.1 | -
NTD9: 5'-nucleotidase (GMP) | GMP + H2O -> Guanosine + Phosphate | cytosol | 3.1.3.5 | WP_091629253.1 or WP_091630862.1 | -
XAND: Xanthine dehydrogenase | H2O + Nicotinamide adenine dinucleotide + Xanthine -> H+ + Nicotinamide adenine dinucleotide - reduced + Urate | cytosol | 1.17.1.4 | WP_091631523.1 | -
UPPRT: Uracil phosphoribosyltransferase | 5-Phospho-alpha-D-ribose 1-diphosphate + Uracil -> Diphosphate + UMP | cytosol | 2.4.2.9 | WP_091622916.1 or WP_091632958.1 | -
NTD2: 5'-nucleotidase (UMP) | H2O + UMP -> Phosphate + Uridine | cytosol | 3.1.3.5 | WP_091629253.1 or WP_091629991.1 or WP_091630862.1 | -
URIK1: Uridine kinase  ATPUridine | ATP + Uridine -> ADP + H+ + UMP | cytosol | 2.7.1.48 | WP_091628125.1 | -
UMPK: UMP kinase | ATP + UMP <-> ADP + UDP | cytosol | 2.7.4.4 | WP_091620914.1 or WP_091632696.1 or WP_091632912.1 | -
URIK2: Uridine kinase (GTP:Uridine) | GTP + Uridine -> GDP + H+ + UMP | cytosol | 2.7.1.48 | WP_091628125.1 | -
CSND: Cytosine deaminase | Cytosine + H+ + H2O -> Ammonium + Uracil | cytosol | 3.5.4.1 | WP_091626202.1 | -
CYTK1: Cytidylate kinase (CMP) | ATP + CMP <-> ADP + CDP | cytosol | 2.7.4.25 | WP_091632696.1 or WP_091632912.1 | -
NDPK3: Nucleoside-diphosphate kinase (ATP:CDP) | ATP + CDP <-> ADP + CTP | cytosol | 2.7.4.6 | WP_091628874.1 or WP_091632290.1 | -
NTP5: Nucleoside-triphosphatase (CTP) | CTP + H2O -> CDP + H+ + Phosphate | cytosol | 3.6.1.5 | WP_091629947.1 or WP_091635097.1 | -
RNDR3: Ribonucleoside-diphosphate reductase (CDP) | CDP + Reduced thioredoxin -> DCDP + H2O + Oxidized thioredoxin | cytosol | 1.17.4.1 | WP_091620457.1 or WP_091623225.1 or WP_091625449.1 or (WP_091636214.1 and WP_091636218.1) | -
CYTK2: Cytidylate kinase (dCMP) | ATP + DCMP <-> ADP + DCDP | cytosol | 2.7.4.25 | WP_091632696.1 or WP_091632912.1 | -
NDPK7: Nucleoside-diphosphate kinase (ATP:dCDP) | ATP + DCDP <-> ADP + DCTP | cytosol | 2.7.4.6 | WP_091628874.1 or WP_091632290.1 | -
DCTPD: DCTP deaminase | DCTP + H+ + H2O -> DUTP + Ammonium | cytosol | 3.5.4.13 | WP_091625106.1 | -
DUTPDP: DUTP diphosphatase | DUTP + H2O -> DUMP + H+ + Diphosphate | cytosol | 3.6.1.23 | WP_091622663.1 or WP_091623151.1 or WP_091634814.1 | -
NTD1: 5'-nucleotidase (dUMP) | DUMP + H2O -> Deoxyuridine + Phosphate | cytosol | 3.1.3.89 | WP_091629253.1 or WP_091629991.1 or WP_091630862.1 | -
DURIK1: Deoxyuridine kinase (ATP:Deoxyuridine) | ATP + Deoxyuridine -> ADP + DUMP + H+ | cytosol | 2.7.1.21 | WP_091630927.1 | -
TMDS: Thymidylate synthase | DUMP + 5,10-Methylenetetrahydrofolate -> 7,8-Dihydrofolate + DTMP | cytosol | 2.1.1.45 | WP_091620666.1 | -
DTMPK: DTMP kinase | ATP + DTMP <-> ADP + DTDP | cytosol | 2.7.4.9 | WP_091628643.1 or WP_091632485.1 or WP_091634562.1 | -
NDPK4: Nucleoside-diphosphate kinase (ATP:dTDP) | ATP + DTDP <-> ADP + DTTP | cytosol | 2.7.4.6 | WP_091628874.1 or WP_091632290.1 | -
NTPP7: Nucleoside triphosphate pyrophosphorylase (dttp) | DTTP + H2O -> DTMP + H+ + Diphosphate | cytosol | 3.6.1.19 | WP_091622663.1 or WP_091623151.1 or WP_091634814.1 | -
NTD5: 5'-nucleotidase (dTMP) | DTMP + H2O -> Phosphate + Thymidine | cytosol | 3.1.3.89 | WP_091629253.1 or WP_091629991.1 or WP_091630862.1 | -
TMDK1: Thymidine kinase (ATP:thymidine) | ATP + Thymidine -> ADP + DTMP + H+ | cytosol | 2.7.1.21 | WP_091630927.1 or WP_091632485.1 | -
URIDK2r: Uridylate kinase (dUMP) | ATP + DUMP <-> ADP + DUDP | cytosol | 2.7.4.9 | WP_091632485.1 | -
NDPK6: Nucleoside-diphosphate kinase (ATP:dUDP) | ATP + DUDP <-> ADP + DUTP | cytosol | 2.7.4.6 | WP_091628874.1 or WP_091632290.1 | -
NTPP3: Nucleoside triphosphate pyrophosphorylase (dctp) | DCTP + H2O -> DCMP + H+ + Diphosphate | cytosol | 3.6.1.65 | WP_091622663.1 or WP_091623151.1 or WP_091627921.1 or WP_091628082.1 or WP_091634159.1 or WP_091634814.1 | -
NTD3: 5'-nucleotidase (dCMP) | DCMP + H2O -> Deoxycytidine + Phosphate | cytosol | 3.1.3.89 | WP_091629253.1 or WP_091630862.1 | -
DCYTD: Deoxycytidine deaminase | Deoxycytidine + H+ + H2O -> Deoxyuridine + Ammonium | cytosol | 3.5.4.5 | WP_091633522.1 | -
NTPP4: Nucleoside triphosphate pyrophosphorylase (ctp) | CTP + H2O -> CMP + H+ + Diphosphate | cytosol | 3.6.1.8 | WP_091622663.1 or WP_091627921.1 or WP_091628082.1 or WP_091634159.1 | -
DGUNC: Diguanylate cyclase | 2 GTP -> 2 Diphosphate + Cyclic diguanosine monophosphate | cytosol | - | WP_091620796.1 or WP_091623175.1 or WP_091625433.1 or WP_091627627.1 or WP_091628452.1 or WP_091629880.1 or WP_091630545.1 or WP_091631443.1 or WP_091632612.1 or WP_091634750.1 | -
GTPH1: GTP diphosphohydrolase | GTP + 2 H2O -> GMP + 2 H+ + 2 Phosphate | cytosol | 3.6.1.5 | WP_091633112.1 | -
GTPHs: GTP amine hydrolysis (spontaneous) | GTP + H+ + H2O -> Ammonium + XTP | cytosol | - | none (spontaneous) | -
NTPP11: Nucleoside triphosphate pyrophosphorylase (xtp) | H2O + XTP -> H+ + Diphosphate + Xanthosine 5'-phosphate | cytosol | 3.6.1.66 | WP_091621836.1 | -
NTD10: 5'-nucleotidase (XMP) | H2O + Xanthosine 5'-phosphate -> Phosphate + Xanthosine | cytosol | 3.1.3.5 | WP_091629253.1 or WP_091630862.1 | -
GUACYC: Guanylate cyclase | GTP -> 3',5'-Cyclic GMP + Diphosphate | cytosol | 4.6.1.2 | WP_091626388.1 or WP_091635439.1 | -
PDE4: 3',5'-cyclic-nucleotide phosphodiesterase | 3',5'-Cyclic GMP + H2O -> GMP + H+ | cytosol | 3.1.4.35 | WP_091621276.1 or WP_091626326.1 | -
LDGUNPD: Linear diguanylate phosphodiesterase | H2O + 5-Phosphoguanylyl(3->5)guanosine -> 2 GMP + H+ | cytosol | - | - | -
NDPK1: Nucleoside-diphosphate kinase (ATP:GDP) | ATP + GDP <-> ADP + GTP | cytosol | 2.7.4.6 | WP_091628874.1 or WP_091632290.1 | -
NDPK2: Nucleoside-diphosphate kinase (ATP:UDP) | ATP + UDP <-> ADP + UTP | cytosol | 2.7.4.6 | WP_091628874.1 or WP_091632290.1 | -
NTPP8: Nucleoside triphosphate pyrophosphorylase (utp) | H2O + UTP -> H+ + Diphosphate + UMP | cytosol | 3.6.1.8 | WP_091622663.1 | -
NNATr: Nicotinate-nucleotide adenylyltransferase | ATP + H+ + Nicotinate D-ribonucleotide <-> Deamino-NAD+ + Diphosphate | cytosol | 2.7.7.18 | - | -
NTD10pp: 5'-nucleotidase (XMP) | H2O + Xanthosine 5'-phosphate -> Phosphate + Xanthosine | periplasm | 3.1.3.5 | WP_091627954.1 | -
NTD11pp: 5'-nucleotidase (IMP) | H2O + IMP -> Inosine + Phosphate | periplasm | 3.1.3.5 | WP_091627954.1 | -
NTD2pp: 5'-nucleotidase (UMP) | H2O + UMP -> Phosphate + Uridine | periplasm | 3.1.3.5 | WP_091627954.1 | -
NTD3pp: 5'-nucleotidase (dCMP) | DCMP + H2O -> Deoxycytidine + Phosphate | periplasm | 3.1.3.89 | WP_091627954.1 | -
NTD4: 5'-nucleotidase (CMP) | CMP + H2O -> Cytidine + Phosphate | cytosol | 3.1.3.91 | WP_091629253.1 or WP_091630862.1 | -
CYTD: Cytidine deaminase | Cytidine + H+ + H2O -> Ammonium + Uridine | cytosol | 3.5.4.5 | WP_091622997.1 or WP_091633522.1 | -
CYTDK1: ATP:cytidine 5'-phosphotransferase | ATP + Cytidine -> ADP + CMP + H+ | cytosol | 2.7.1.48 | WP_091628125.1 | -
CYTDK2: Cytidine kinase (GTP) | Cytidine + GTP -> CMP + GDP + H+ | cytosol | 2.7.1.48 | WP_091628125.1 | -
NTD4pp: 5'-nucleotidase (CMP) | CMP + H2O -> Cytidine + Phosphate | periplasm | 3.1.3.91 | WP_091627954.1 | -
NTD5pp: 5'-nucleotidase (dTMP) | DTMP + H2O -> Phosphate + Thymidine | periplasm | 3.1.3.89 | WP_091627954.1 | -
NTD6pp: 5'-nucleotidase (dAMP) | DAMP + H2O -> Deoxyadenosine + Phosphate | periplasm | 3.1.3.89 | WP_091627954.1 | -
NTD7: 5'-nucleotidase (AMP) | AMP + H2O -> Adenosine + Phosphate | cytosol | 3.1.3.5 | WP_091629253.1 or WP_091630862.1 | -
ADA: Adenosine deaminase | Adenosine + H+ + H2O -> Inosine + Ammonium | cytosol | 3.5.4.4 | WP_091622962.1 or WP_091633257.1 | -
ADNK1: Adenosine kinase | Adenosine + ATP -> ADP + AMP + H+ | cytosol | 2.7.1.74 | WP_091627746.1 or WP_091629541.1 | -
NTD7pp: 5'-nucleotidase (AMP) | AMP + H2O -> Adenosine + Phosphate | periplasm | 3.1.3.5 | WP_091627954.1 | -
NTD8pp: 5'-nucleotidase (dGMP) | DGMP + H2O -> Deoxyguanosine + Phosphate | periplasm | 3.1.3.89 | WP_091627954.1 | -
NTD9pp: 5'-nucleotidase (GMP) | GMP + H2O -> Guanosine + Phosphate | periplasm | 3.1.3.5 | WP_091627954.1 | -
NTP3: Nucleoside-triphosphatase (GTP) | GTP + H2O -> GDP + H+ + Phosphate | cytosol | 3.6.5.6 | WP_091629947.1 or WP_091635097.1 | -
NTPP2: Nucleoside triphosphate pyrophosphorylase (gtp) | GTP + H2O -> GMP + H+ + Diphosphate | cytosol | 3.6.1.8 | WP_091622663.1 or WP_091627921.1 | -
NTPP6: Nucleoside triphosphate pyrophosphorylase (atp) | ATP + H2O -> AMP + H+ + Diphosphate | cytosol | 3.6.1.8 | WP_091622663.1 | -
NTPTP2: Nucleoside triphosphate tripolyhydrolase | GTP + H2O -> Guanosine + Inorganic triphosphate | cytosol | - | WP_091629034.1 | -
RNDR1: Ribonucleoside-diphosphate reductase (ADP) | ADP + Reduced thioredoxin -> DADP + H2O + Oxidized thioredoxin | cytosol | 1.17.4.1 | WP_091620457.1 or WP_091623225.1 or WP_091625449.1 or (WP_091636214.1 and WP_091636218.1) | -
DADK: Deoxyadenylate kinase | ATP + DAMP <-> ADP + DADP | cytosol | 2.7.4.3 | WP_091625474.1 or WP_091627746.1 | -
NDPK8: Nucleoside-diphosphate kinase (ATP:dADP) | ATP + DADP <-> ADP + DATP | cytosol | 2.7.4.6 | WP_091628874.1 or WP_091632290.1 | -
DATPHs: DATP amine hydrolysis (spontaneous) | DATP + H+ + H2O -> DITP + Ammonium | cytosol | - | none (spontaneous) | -
NTPP10: Nucleoside triphosphate pyrophosphorylase (ditp) | DITP + H2O -> DIMP + H+ + Diphosphate | cytosol | 3.6.1.66 | WP_091621836.1 | -
NTD12: 5'-nucleotidase (dIMP) | DIMP + H2O -> Deoxyinosine + Phosphate | cytosol | - | WP_091629253.1 | -
NTPP5: Nucleoside triphosphate pyrophosphorylase (datp) | DATP + H2O -> DAMP + H+ + Diphosphate | cytosol | 3.6.1.19 | WP_091622663.1 | -
NTD6: 5'-nucleotidase (dAMP) | DAMP + H2O -> Deoxyadenosine + Phosphate | cytosol | 3.1.3.89 | WP_091629253.1 or WP_091630862.1 | -
DADA: Deoxyadenosine deaminase | Deoxyadenosine + H+ + H2O -> Deoxyinosine + Ammonium | cytosol | 3.5.4.4 | WP_091633257.1 | -
RNDR2: Ribonucleoside-diphosphate reductase (GDP) | GDP + Reduced thioredoxin -> DGDP + H2O + Oxidized thioredoxin | cytosol | 1.17.4.1 | WP_091620457.1 or WP_091623225.1 or WP_091625449.1 or (WP_091636214.1 and WP_091636218.1) | -
DGK1: Deoxyguanylate kinase (dGMP:ATP) | ATP + DGMP <-> ADP + DGDP | cytosol | 2.7.4.8 | WP_091632927.1 | -
NDPK5: Nucleoside-diphosphate kinase (ATP:dGDP) | ATP + DGDP <-> ADP + DGTP | cytosol | 2.7.4.6 | WP_091628874.1 or WP_091632290.1 | -
NTPP1: Nucleoside triphosphate pyrophosphorylase (dgtp) | DGTP + H2O -> DGMP + H+ + Diphosphate | cytosol | 3.6.1.19 | WP_091622663.1 or WP_091627921.1 | -
NTD8: 5'-nucleotidase (dGMP) | DGMP + H2O -> Deoxyguanosine + Phosphate | cytosol | 3.1.3.89 | WP_091629253.1 or WP_091630862.1 | -
NTPTP1: Nucleoside triphosphate tripolyhydrolase | DGTP + H2O -> Deoxyguanosine + Inorganic triphosphate | cytosol | 3.1.5.1 | WP_091629034.1 | -
RNDR4: Ribonucleoside-diphosphate reductase (UDP) | Reduced thioredoxin + UDP -> DUDP + H2O + Oxidized thioredoxin | cytosol | 1.17.4.1 | WP_091620457.1 or WP_091623225.1 or WP_091625449.1 or (WP_091636214.1 and WP_091636218.1) | -

Genes: WP_091630862.1, WP_091622962.1, WP_091633257.1, WP_091627746.1, WP_091626388.1, WP_091627386.1, WP_091632492.1, WP_091635439.1, WP_091629541.1, WP_091625074.1, WP_091636539.1, WP_091622523.1, WP_091624891.1, WP_091626604.1, WP_091626202.1, WP_091622997.1, WP_091633522.1, WP_091628125.1, WP_091632696.1, WP_091632912.1, WP_091625474.1, WP_091625106.1, WP_091632927.1, WP_091620796.1, WP_091623175.1, WP_091625433.1, WP_091627627.1, WP_091628452.1, WP_091629880.1, WP_091630545.1, WP_091631443.1, WP_091632612.1, WP_091634750.1, WP_091628643.1, WP_091632485.1, WP_091634562.1, WP_091630927.1, WP_091626213.1, WP_091622663.1, WP_091623151.1, WP_091634814.1, WP_091633112.1, WP_091630043.1, WP_091626472.1, WP_091628874.1, WP_091632290.1, WP_091629253.1, WP_091629991.1, WP_091627954.1, WP_091629947.1, WP_091635097.1, WP_091627921.1, WP_091621836.1, WP_091628082.1, WP_091634159.1, WP_091629034.1, WP_091621276.1, WP_091626326.1, WP_091620457.1, WP_091623225.1, WP_091625449.1, WP_091636214.1, WP_091636218.1, WP_091622994.1, WP_091620666.1, WP_091620914.1, WP_091622916.1, WP_091632958.1, WP_091631523.1